A KEGG organism pathway
Organism: Sediminicurvatus halobius (Prokaryotes > Bacteria > other Gammaproteobacteria > Sediminicurvatus)
Derived from the reference map by orthology, which does not show that the pathway is active here.

[Genes]
* dnaQ (LMH63_05420): DNA polymerase III subunit epsilon [K02342; EC 2.7.7.7]
* LMH63_07925: PAS domain-containing protein [K02342; EC 2.7.7.7]
* LMH63_09460: 3'-5' exonuclease [K02342; EC 2.7.7.7]
* dnaE (LMH63_10175): DNA polymerase III subunit alpha [K02337; EC 2.7.7.7]
* dnaX (LMH63_09435): DNA polymerase III subunit gamma/tau [K02343; EC 2.7.7.7]
* holA (LMH63_03795): DNA polymerase III subunit delta [K02340; EC 2.7.7.7]
* LMH63_13960: DNA polymerase III subunit chi [K02339; EC 2.7.7.7]
* dnaN (LMH63_00010): DNA polymerase III subunit beta [K02338; EC 2.7.7.7]
* dnaB (LMH63_13500): replicative DNA helicase [K02314; EC 5.6.2.3]
* dnaG (LMH63_00820): DNA primase [K02316; EC 2.7.7.101]
* ssb (LMH63_03660): single-stranded DNA-binding protein [K03111]
* rnhA (LMH63_05415): ribonuclease HI [K03469; EC 3.1.26.4]
* rnhB (LMH63_10155): ribonuclease HII [K03470; EC 3.1.26.4]
* polA (LMH63_18040): DNA polymerase I [K02335; EC 2.7.7.7]
* ligA (LMH63_08285): NAD-dependent DNA ligase LigA [K01972; EC 6.5.1.2]

This pathway is DNA replication - Sediminicurvatus halobius.
KEGG pathway shai03030
Class: Genetic Information Processing > Replication and repair
